CDP-diacylglycerol biosynthesis in Heliorestis convoluta

Class: Phospholipid metabolism. Proteins placed by automatic annotation (unreviewed entries).

Sub-pathway: CDP-diacylglycerol from sn-glycerol 3-phosphate
Step 3 of 3: phosphatidate cytidylyltransferase (EC 2.7.7.41). Genes: FTV88_2108 (A0A5Q2N3N2)
  a 1,2-diacyl-sn-glycero-3-phosphate + CTP + H(+) = a CDP-1,2-diacyl-sn-glycerol + diphosphate [RHEA:16229]
